Pathway: O-Antigen nucleotide sugar biosynthesis - Candidatus Beckwithbacteria bacterium GW2011_GWC1_49_16
KEGG pathway mib00541
Organism: Candidatus Beckwithbacteria bacterium GW2011_GWC1_49_16 (Prokaryotes > Bacteria > Bacteria incertae sedis > Bacteria candidate phyla)
Derived from the reference map by orthology, which does not show that the pathway is active here.
Class: Metabolism > Glycan biosynthesis and metabolism

dTDP-L-Rha biosynthesis, Glc-1P => dTDP-L-Rha (module M00793, complete in this genome)
1) D-Glucose 1-phosphate => dTDP-glucose. dTTP + D-Glucose 1-phosphate <=> Diphosphate + dTDP-glucose (R02328, EC 2.7.7.24). Catalysed by glucose-1-phosphate thymidylyltransferase: UY43_C0001G0799.
2) dTDP-glucose => dTDP-4-oxo-6-deoxy-D-glucose. dTDP-glucose <=> dTDP-4-oxo-6-deoxy-D-glucose + H2O (R06513, EC 4.2.1.46). Catalysed by dTDP-glucose 4,6-dehydratase: UY43_C0001G0786.
3) dTDP-4-oxo-6-deoxy-D-glucose <=> dTDP-4-dehydro-beta-L-rhamnose (R06514, EC 5.1.3.13). Catalysed by dTDP-4-dehydrorhamnose 3,5-epimerase: UY43_C0001G0785.
4) dTDP-4-dehydro-beta-L-rhamnose => dTDP-L-rhamnose. dTDP-L-rhamnose + NADP+ <=> dTDP-4-dehydro-beta-L-rhamnose + NADPH + H+ (R02777, EC 1.1.1.133). Catalysed by dTDP-4-dehydrorhamnose reductase: UY43_C0001G0784.

GDP-D-Rha4N biosynthesis, Fru-6P => GDP-D-Rha4N (module M01006, complete in this genome)
1) D-Fructose 6-phosphate => D-Mannose 6-phosphate. D-Mannose 6-phosphate <=> D-Fructose 6-phosphate (R00772, EC 5.3.1.8). Catalysed by glucose/mannose-6-phosphate isomerase: UY43_C0001G0523.
2) D-Mannose 6-phosphate <=> D-Mannose 1-phosphate (R01818, EC 5.4.2.8). Catalysed by phosphomannomutase: glmM (UY43_C0001G0524).
3) D-Mannose 1-phosphate <=> GDP-mannose. GTP + D-Mannose 1-phosphate <=> Diphosphate + GDP-mannose (R00885, EC 2.7.7.13). Catalysed by mannose-1-phosphate guanylyltransferase: UY43_C0001G0649.
4) GDP-mannose => GDP-4-dehydro-6-deoxy-D-mannose. GDP-mannose <=> GDP-4-dehydro-6-deoxy-D-mannose + H2O (R00888, EC 4.2.1.47). Catalysed by GDPmannose 4,6-dehydratase: UY43_C0001G0776, UY43_C0001G0777.
5) GDP-4-dehydro-6-deoxy-D-mannose => GDP-4-amino-4,6-dideoxy-alpha-D-mannose. GDP-4-amino-4,6-dideoxy-alpha-D-mannose + 2-Oxoglutarate <=> GDP-4-dehydro-6-deoxy-D-mannose + L-Glutamate (R10460, EC 2.6.1.102). Catalysed by perosamine synthetase: UY43_C0001G0726, UY43_C0001G0701, UY43_C0001G0710.

GDP-D-Rha biosynthesis, GDP-Man => GDP-D-Rha (module M01018, complete in this genome)
1) GDP-mannose => GDP-4-dehydro-6-deoxy-D-mannose. Reaction R00888 (UY43_C0001G0776, UY43_C0001G0777), as in step 4 of module M01006.
2) GDP-4-dehydro-6-deoxy-D-mannose => GDP-6-deoxy-D-mannose. GDP-6-deoxy-D-mannose + NAD+ <=> GDP-4-dehydro-6-deoxy-D-mannose + NADH + H+ (R03397, EC 1.1.1.281). Catalysed by GDP-4-dehydro-6-deoxy-D-mannose reductase: UY43_C0001G0736. Alternatively: GDP-6-deoxy-D-mannose + NADP+ <=> GDP-4-dehydro-6-deoxy-D-mannose + NADPH + H+ (R03399, EC 1.1.1.281). Catalysed by GDP-4-dehydro-6-deoxy-D-mannose reductase: UY43_C0001G0736.

Further reactions
* UDP-glucose => UDP-glucuronate. UDP-glucose + H2O + 2 NAD+ <=> UDP-glucuronate + 2 NADH + 2 H+ (R00286, EC 1.1.1.22). Catalysed by UDPglucose 6-dehydrogenase: UY43_C0001G0778.
* CDP-4-dehydro-6-deoxy-D-glucose => CDP-4-dehydro-3,6-dideoxy-D-glucose. CDP-4-dehydro-3,6-dideoxy-D-glucose + NAD+ + H2O <=> CDP-4-dehydro-6-deoxy-D-glucose + NADH + H+ (R03391, EC 1.17.1.1). Catalysed by CDP-4-dehydro-6-deoxyglucose reductase, E3: UY43_C0001G0086.
* CDP-4-dehydro-6-deoxy-D-glucose => CDP-4-dehydro-3,6-dideoxy-D-glucose. CDP-4-dehydro-3,6-dideoxy-D-glucose + NADP+ + H2O <=> CDP-4-dehydro-6-deoxy-D-glucose + NADPH + H+ (R03392, EC 1.17.1.1). Catalysed by CDP-4-dehydro-6-deoxyglucose reductase, E3: UY43_C0001G0086.
* GDP-4-dehydro-6-deoxy-D-mannose => GDP-L-fucose. GDP-L-fucose + NADP+ <=> GDP-4-dehydro-6-deoxy-D-mannose + NADPH + H+ (R05692, EC 1.1.1.271). Catalysed by GDP-L-fucose synthase: wcaG (UY43_C0001G0700).
* D-Glucose 1-phosphate <=> UDP-glucose. UTP + D-Glucose 1-phosphate <=> Diphosphate + UDP-glucose (R00289, EC 2.7.7.9). Catalysed by UTP--glucose-1-phosphate uridylyltransferase: UY43_C0001G0301.
* N-Acetyl-alpha-D-glucosamine 1-phosphate => UDP-N-acetyl-alpha-D-glucosamine. UTP + N-Acetyl-alpha-D-glucosamine 1-phosphate <=> Diphosphate + UDP-N-acetyl-alpha-D-glucosamine (R00416, EC 2.7.7.23). Catalysed by bifunctional UDP-N-acetylglucosamine pyrophosphorylase / glucosamine-1-phosphate N-acetyltransferase: UY43_C0001G0625.

Other genes on the map
* UY43_C0001G0741: putative uDP-glucose 4-epimerase, UDP-glucose 4-epimerase [K01784; EC 5.1.3.2]
* UY43_C0001G0864: UDP-glucose 4-epimerase, UDP-glucose 4-epimerase [K01784; EC 5.1.3.2]
* galE (UY43_C0001G0679): UDP-glucose 4-epimerase [K01784; EC 5.1.3.2]
* UY43_C0001G0667: NAD-dependent epimerase/dehydratase [K08679; EC 5.1.3.6]

Modules complete in this genome
* dTDP-L-Rha biosynthesis, Glc-1P => dTDP-L-Rha (M00793)
* GDP-L-Fuc biosynthesis, GDP-Man => GDP-L-Fuc (M01016)
* GDP-D-Rha4N biosynthesis, Fru-6P => GDP-D-Rha4N (M01006)
* GDP-D-Rha biosynthesis, GDP-Man => GDP-D-Rha (M01018)
